A KEGG organism pathway
Organism: Pteropus vampyrus (large flying fox) (Eukaryotes > Animals > Mammals > Chiroptera)
Projected from a reference pathway through KEGG orthologs, so not all of it need apply to this organism.

[Interactions and regulation (reference wiring, genes placed by orthology)]
  C2 activates C3.
  C3 activates C3AR1.
  C3AR1 indirectly activates NFKB1/RELA.
  NFKB1/RELA has lost its interaction with NFKBIA.
  NFKB1/RELA induces expression of TNF, IL1B, IL6, IL12A/IL12B and CXCL8.
  C4A activates C3.
  C5 activates C5AR1.
  C5AR1 indirectly activates NFKB1/RELA.
  CD14 activates TLR4.
  TLR4 activates the complex of MYD88 + TIRAP.
  Ethanol activates C1QB group (C1QB, C1QC, 105290437 [C1QA], 105290662 [C1QA]).
  Ethanol indirectly activates IL17A.
  IL17A activates the complex of IL17RA + IL17RC.
  The complex of IL17RA + IL17RC indirectly activates NFKBIA.
  The complex of LY96 + TLR4 activates TICAM1.
  TICAM1 activates the complex of TRAF3 + TRAF6.
  MYD88 activates the complex of IRAK1/105310642 [IRAK1] + IRAK4.
  The complex of IRAK1/105310642 [IRAK1] + IRAK4 activates TRAF6.
  TRAF6 activates the complex of MAP3K7 + TAB1 + TAB2.
  The complex of MAP3K7 + TAB1 + TAB2 activates CHUK/IKBKB/IKBKG by phosphorylation.
  CHUK/IKBKB/IKBKG phosphorylates NFKBIA.
  TRAF3 activates the complex of TBK1 + IKBKE.
  The complex of TBK1 + IKBKE activates IRF3 by phosphorylation.
  IRF3 induces expression of 105298437 [IFNA] group (105298437 [IFNA], 105309143 [IFNA], 105309144 [IFNA], 105309148 [IFNA]) and IFNB1.
  NFKB1/RELA induces expression of 105292342 [CXCL1_2_3].
  FASLG activates FAS.
  FAS activates FADD.
  FADD activates CASP8.
  CASP8 activates CASP3.
  TNF activates TNFRSF1A.
  TNFRSF1A activates the complex of FADD + TRADD and the complex of RIPK1 + TRADD.
  TNFRSF1A indirectly activates SREBF1.
  The complex of FADD + TRADD activates CASP8.
  The complex of RIPK1 + TRADD activates the complex of MAP3K7 + TAB3 + TAB2.
  The complex of MAP3K7 + TAB3 + TAB2 activates CHUK/IKBKB/IKBKG by phosphorylation.
  SREBF1 indirectly activates SREBF1.
  SREBF1 induces expression of FASN, ACACA, SCD5/SCD and LPIN2/LPIN1/LPIN3.
  TRA2A/TRA2B activates LPIN2/LPIN1/LPIN3.
  LPIN2/LPIN1/LPIN3 activates the complex of PPARA + PPARGC1A.
  LPIN2/LPIN1/LPIN3 inhibits SREBF1.
  The complex of PPARA + PPARGC1A induces expression of CPT1A, ACADVL, ACADM, ACOX1/ACOX3 and 105302322 [FABP1]/111729556 [FABP1].
  ADIPOQ activates ADIPOR1/ADIPOR2.
  ADIPOR1/ADIPOR2 indirectly activates Calcium cation.
  Calcium cation activates CAMKK2.
  CAMKK2 activates PRKAA2 group (PRKAA2, PRKAA1, PRKAB1, PRKAB2, PRKAG3, PRKAG1, PRKAG2) by phosphorylation.
  PRKAA2 group activates PPARGC1A and MLYCD by phosphorylation.
  PRKAA2 group inhibits ACACB and ACACA by phosphorylation.
  PRKAA2 group activates NAD+.
  PRKAA2 group indirectly inhibits SREBF1.
  NAD+ activates SIRT1.
  Ethanol indirectly inhibits ADIPOR1/ADIPOR2 and PRKAA2 group.
  Ethanol activates NOX4.
  NOX4 activates Reactive oxygen species.
  Reactive oxygen species inhibits AKT3/AKT1/105300159 [AKT].
  Reactive oxygen species activates MAP3K5, MAP2K3/MAP2K6 and MAP3K14.
  MAP3K5 activates MAP2K4/MAP2K7.
  MAP2K4/MAP2K7 activates MAPK8/MAPK10/MAPK9 by phosphorylation.
  AKT3/AKT1/105300159 [AKT] activates CTNNB1 by phosphorylation.
  AKT3/AKT1/105300159 [AKT] inhibits GSK3B by phosphorylation.
  GSK3B inhibits CTNNB1 by phosphorylation.
  CTNNB1 activates TCF7 group (TCF7, TCF7L1, TCF7L2, LEF1).
  TCF7 group induces expression of 105307128 [CCND1].
  MAP2K3/MAP2K6 activates MAPK14/MAPK13/105308283 [P38].
  MAP3K14 activates CHUK/IKBKB/IKBKG.
  NFKBIA has lost its interaction with RELA/NFKB1.
  Acetaldehyde indirectly inhibits PRKAA2 group.
  Malonyl-CoA inhibits CPT1A/CPT1B/105301787 [CPT1C].
  Reactive oxygen species indirectly inhibits PRKAA2 group.

[Genes]
  MAPK8 (105288933): mitogen-activated protein kinase 8 isoform X1 [K04440; EC 2.7.11.24]
  ACADM (105289038): LOW QUALITY PROTEIN: medium-chain specific acyl-CoA dehydrogenase, mitochondrial [K00249; EC 1.3.8.7]
  CAMKK2 (105289204): calcium/calmodulin-dependent protein kinase kinase 2 isoform X3 [K07359; EC 2.7.11.17]
  ALDH2 (105289228): aldehyde dehydrogenase, mitochondrial [K00128; EC 1.2.1.3]
  PRKAB1 (105289266): 5'-AMP-activated protein kinase subunit beta-1 [K07199]
  TAB2 (105289440): TGF-beta-activated kinase 1 and MAP3K7-binding protein 2 isoform X1 [K04404]
  MAP3K5 (105289473): mitogen-activated protein kinase kinase kinase 5 [K04426; EC 2.7.11.25]
  ADH4 (105289534): alcohol dehydrogenase 4 isoform X1 [K13980; EC 1.1.1.1]
  ADH5 (105289535): alcohol dehydrogenase class-3 isoform X1 [K00121; EC 1.1.1.284, 1.1.1.1]
  SCD5 (105289604): stearoyl-CoA desaturase 5 [K00507; EC 1.14.19.1]
  MAPK10 (105289628): mitogen-activated protein kinase 10 [K04440; EC 2.7.11.24]
  IL12B (105289903): interleukin-12 subunit beta [K05425]
  TRAF6 (105290063): TNF receptor-associated factor 6 [K03175; EC 2.3.2.27]
  CTNNB1 (105290328): catenin beta-1 [K02105]
  105290437: complement C1q subcomponent subunit A-like [K03986]
  C1QC (105290438): complement C1q subcomponent subunit C [K03988]
  C1QB (105290439): complement C1q subcomponent subunit B [K03987]
  105290662: complement C1q subcomponent subunit A-like [K03986]
  ALDH7A1 (105290880): alpha-aminoadipic semialdehyde dehydrogenase [K14085; EC 1.2.1.31, 1.2.1.8, 1.2.1.3]
  PRKAG3 (105291053): 5'-AMP-activated protein kinase subunit gamma-3 isoform X2 [K07200]
  MAP2K4 (105291271): dual specificity mitogen-activated protein kinase kinase 4 isoform X4 [K04430; EC 2.7.12.2]
  ALDH3A2 (105291310): fatty aldehyde dehydrogenase isoform X1 [K00128; EC 1.2.1.3]
  SREBF1 (105291333): sterol regulatory element-binding protein 1 isoform X1 [K07197]
  TCF7L2 (105291480): transcription factor 7-like 2 isoform X8 [K04491]
  ACADVL (105291734): very long-chain specific acyl-CoA dehydrogenase, mitochondrial isoform X1 [K09479; EC 1.3.8.9]
  LPIN2 (105292299): phosphatidate phosphatase LPIN2 isoform X2 [K15728; EC 3.1.3.4]
  CXCL8 (105292339): interleukin-8 [K10030]
  105292342: C-X-C motif chemokine 1/2/3 [K05505]
  TLR4 (105292652): toll-like receptor 4 [K10160]
  C5 (105292665): complement C5 [K03994]
  LEF1 (105293004): lymphoid enhancer-binding factor 1 isoform X1 [K04492]
  NFKB1 (105293029): nuclear factor NF-kappa-B p105 subunit isoform X1 [K02580]
  FAS (105293104): tumor necrosis factor receptor superfamily member 6 isoform X5 [K04390]
  IL6 (105293152): interleukin-6 isoform X2 [K05405]
  TRA2A (105293160): transformer-2 protein homolog alpha isoform X1 [K12897]
  ACOX1 (105293371): peroxisomal acyl-coenzyme A oxidase 1 isoform X1 [K00232; EC 1.3.3.6]
  TCF7 (105293567): transcription factor 7 isoform X2 [K02620]
  NOX4 (105294193): NADPH oxidase 4 isoform X1 [K21423; EC 1.6.3.-]
  CASP3 (105294710): caspase-3 [K02187; EC 3.4.22.56]
  FOXO3 (105295250): forkhead box protein O3 [K09408]
  LPIN1 (105295464): phosphatidate phosphatase LPIN1 [K15728; EC 3.1.3.4]
  PPARGC1A (105295511): peroxisome proliferator-activated receptor gamma coactivator 1-alpha isoform X1 [K07202]
  MYD88 (105295639): myeloid differentiation primary response protein MyD88 [K04729]
  C3AR1 (105295924): C3a anaphylatoxin chemotactic receptor [K04009]
  TNFRSF1A (105295979): tumor necrosis factor receptor superfamily member 1A [K03158]
  LBP (105296491): LOW QUALITY PROTEIN: lipopolysaccharide-binding protein [K05399]
  LPIN3 (105296504): phosphatidate phosphatase LPIN3 isoform X1 [K15728; EC 3.1.3.4]
  LY96 (105296700): lymphocyte antigen 96 [K05400]
  RIPK1 (105296778): receptor-interacting serine/threonine-protein kinase 1 [K02861; EC 2.7.11.1]
  TIRAP (105296799): toll/interleukin-1 receptor domain-containing adapter protein [K05403]
  ADIPOR1 (105296918): adiponectin receptor protein 1 [K07297]
  MAP3K7 (105297002): mitogen-activated protein kinase kinase kinase 7 [K04427; EC 2.7.11.25]
  IL17RA (105297249): interleukin-17 receptor A isoform X1 [K05164]
  ADIPOR2 (105297253): adiponectin receptor protein 2 isoform X1 [K07297]
  C5AR1 (105297312): C5a anaphylatoxin chemotactic receptor 1 [K04010]
  IRAK4 (105297485): interleukin-1 receptor-associated kinase 4 isoform X1 [K04733; EC 2.7.11.1]
  PRKAG1 (105297531): 5'-AMP-activated protein kinase subunit gamma-1 isoform X3 [K07200]
  PRKAB2 (105297801): 5'-AMP-activated protein kinase subunit beta-2 [K07199]
  RELA (105297999): transcription factor p65 [K04735]
  TAB1 (105298074): TGF-beta-activated kinase 1 and MAP3K7-binding protein 1 [K04403]
  CASP8 (105298127): caspase-8 [K04398; EC 3.4.22.61]
  105298437: interferon alpha [K05414]
  TCF7L1 (105298541): transcription factor 7-like 1 isoform X1 [K04490]
  AKT3 (105298702): RAC-gamma serine/threonine-protein kinase isoform X1 [K04456; EC 2.7.11.1]
  FOXO1 (105298901): forkhead box protein O1 [K07201]
  MAP2K6 (105298936): dual specificity mitogen-activated protein kinase kinase 6 [K04433; EC 2.7.12.2]
  PRKAA2 (105298997): 5'-AMP-activated protein kinase catalytic subunit alpha-2 isoform X1 [K07198; EC 2.7.11.31]
  IL17RC (105299041): interleukin-17 receptor C isoform X2 [K05166]
  PRKAA1 (105299096): 5'-AMP-activated protein kinase catalytic subunit alpha-1 [K07198; EC 2.7.11.31]
  TRAF3 (105299274): TNF receptor-associated factor 3 isoform X1 [K03174]
  FASLG (105299797): tumor necrosis factor ligand superfamily member 6 [K04389]
  MAPK9 (105299978): mitogen-activated protein kinase 9 isoform X1 [K04440; EC 2.7.11.24]
  105300159: RAC-beta serine/threonine-protein kinase isoform X2 [K04456; EC 2.7.11.1]
  IKBKE (105300734): LOW QUALITY PROTEIN: inhibitor of nuclear factor kappa-B kinase subunit epsilon [K07211; EC 2.7.11.10]
  IKBKB (105301022): inhibitor of nuclear factor kappa-B kinase subunit beta [K07209; EC 2.7.11.10]
  MAPK14 (105301035): mitogen-activated protein kinase 14 isoform X1 [K04441; EC 2.7.11.24]
  MAPK13 (105301036): mitogen-activated protein kinase 13 [K04441; EC 2.7.11.24]
  TICAM1 (105301058): TIR domain-containing adapter molecule 1 [K05842]
  C3 (105301109): complement C3 [K03990]
  TBK1 (105301118): serine/threonine-protein kinase TBK1 isoform X1 [K05410; EC 2.7.11.10]
  FASN (105301128): fatty acid synthase [K00665; EC 2.3.1.85]
  ACOX3 (105301234): peroxisomal acyl-coenzyme A oxidase 3 [K00232; EC 1.3.3.6]
  GSK3B (105301304): glycogen synthase kinase-3 beta isoform X1 [K03083; EC 2.7.11.26]
  ALDH9A1 (105301520): LOW QUALITY PROTEIN: 4-trimethylaminobutyraldehyde dehydrogenase [K00149; EC 1.2.1.47, 1.2.1.3]
  SIRT1 (105301705): NAD-dependent protein deacetylase sirtuin-1 isoform X1 [K11411; EC 2.3.1.286]
  IRF3 (105301733): interferon regulatory factor 3 [K05411]
  ALDH16A1 (105301744): aldehyde dehydrogenase family 16 member A1 [K00128; EC 1.2.1.3]
  105301787: carnitine O-palmitoyltransferase 1, brain isoform [K19524; EC 2.3.1.21]
  PPARA (105302046): peroxisome proliferator-activated receptor alpha isoform X1 [K07294]
  105302322: fatty acid-binding protein 1, liver [K08750]
  IRAK1 (105302526): interleukin-1 receptor-associated kinase 1 isoform X1 [K04730; EC 2.7.11.1]
  IKBKG (105302532): NF-kappa-B essential modulator [K07210]
  NFKBIA (105303182): NF-kappa-B inhibitor alpha [K04734]
  MAP3K14 (105303461): mitogen-activated protein kinase kinase kinase 14 [K04466; EC 2.7.11.25]
  PRKAG2 (105303778): 5'-AMP-activated protein kinase subunit gamma-2 isoform X1 [K07200]
  AKT1 (105303899): RAC-alpha serine/threonine-protein kinase [K04456; EC 2.7.11.1]
  ACACB (105303961): acetyl-CoA carboxylase 2 [K01946; EC 6.4.1.2, 6.3.4.14, 2.1.3.15]
  IL1B (105303982): interleukin-1 beta [K04519]
  MAP2K3 (105304165): dual specificity mitogen-activated protein kinase kinase 3 [K04432; EC 2.7.12.2]
  CHUK (105304619): inhibitor of nuclear factor kappa-B kinase subunit alpha isoform X1 [K04467; EC 2.7.11.10]
  SCD (105304625): acyl-CoA desaturase [K00507; EC 1.14.19.1]
  IL17A (105304790): interleukin-17A [K05489]
  ACACA (105304993): acetyl-CoA carboxylase 1 isoform X3 [K11262; EC 6.4.1.2, 6.3.4.14, 2.1.3.15]
  C4A (105305288): complement C4-A [K03989]
  C2 (105305295): complement C2 [K01332; EC 3.4.21.43]
  TNF (105305325): tumor necrosis factor [K03156]
  TRADD (105305700): tumor necrosis factor receptor type 1-associated DEATH domain protein [K03171]
  IL12A (105305876): interleukin-12 subunit alpha [K05406]
  ADIPOQ (105306707): adiponectin isoform X2 [K07296]
  TRA2B (105306829): transformer-2 protein homolog beta isoform X1 [K12897]
  CD14 (105306974): monocyte differentiation antigen CD14 [K04391]
  105307128: G1/S-specific cyclin-D1 [K04503]
  FADD (105307475): FAS-associated death domain protein [K02373]
  MAP2K7 (105307700): dual specificity mitogen-activated protein kinase kinase 7 [K04431; EC 2.7.12.2]
  CPT1B (105308270): carnitine O-palmitoyltransferase 1, muscle isoform isoform X1 [K19523; EC 2.3.1.21]
  105308283: mitogen-activated protein kinase 11 isoform X2 [K04441; EC 2.7.11.24]
  CPT1A (105308785): carnitine O-palmitoyltransferase 1, liver isoform [K08765; EC 2.3.1.21]
  IFNB1 (105309141): interferon beta [K05415]
  105309143: interferon alpha [K05414]
  105309144: interferon alpha [K05414]
  105309148: interferon alpha [K05414]
  TAB3 (105309286): TGF-beta-activated kinase 1 and MAP3K7-binding protein 3 isoform X1 [K12793]
  ADH7 (105309950): alcohol dehydrogenase class 4 mu/sigma chain [K13951; EC 1.1.1.1]
  105310579: LOW QUALITY PROTEIN: aldehyde dehydrogenase X, mitochondrial [K00128; EC 1.2.1.3]
  105310642: interleukin-1 receptor-associated kinase 1-like [K04730; EC 2.7.11.1]
  MLYCD (105311118): malonyl-CoA decarboxylase, mitochondrial [K01578; EC 4.1.1.9]
  111729556: fatty acid-binding protein 1, liver [K08750]

[Compounds on the reference map, across all species]
NAD+; NADPH; NADP+; Acetyl-CoA; Acetate; Acyl-CoA; Calcium cation; Malonyl-CoA; Acetaldehyde; Ethanol; Reactive oxygen species

This pathway is Alcoholic liver disease - Pteropus vampyrus (large flying fox).
KEGG pathway pvp04936
Class: Human Diseases > Endocrine and metabolic disease

Alcoholic liver disease (ALD) refers to the damages to the liver and its functions due to alcohol overconsumption. It ranges from simple steatosis to steatohepatitis, cirrhosis, and even hepatocellular carcinoma. Alcohol consumption promotes liver inflammation by increasing the translocation of gut-derived endotoxins to the portal circulation and activating Kupffer cells to produce TNF-alpha through the LPS/Toll like receptor (TLR) 4 pathways. TNF-alpha induces hepatocellular damage. When alcohol intake is chronic and heavy, steatosis is caused via generation of acetaldehyde, reactive oxygen species (ROS) and ER stress. ROS inhibits key hepatic transcriptional regulators such as AMP-activated kinase (AMPK) and peroxisome proliferator-activated receptor alpha (PPAR-alpha), which are responsible for fatty acid oxidation and export via ACC and CPT-1. The blockade of AMPK also leads to overexpression of SREBP-1, resulting in an increase of de novo lipogenesis. Moreover, excessive intracellular ROS production induced by ethanol and its metabolite have a critical role in ethanol-induced apoptosis, which may be the critical process in the exacerbation of ALD. It is inferred that the apoptotic signal derived from ROS that was produced by NOX, is mainly transduced through the JNK and p38 MAPK pathways.

[Diseases]
  Alcoholic liver disease (H02516)

[Related pathways]
  Fatty acid biosynthesis; Fatty acid degradation; Biosynthesis of unsaturated fatty acids; Spliceosome; MAPK signaling pathway; NF-kappa B signaling pathway; AMPK signaling pathway; Apoptosis; Wnt signaling pathway; Complement and coagulation cascades; Toll-like receptor signaling pathway; IL-17 signaling pathway; TNF signaling pathway; Adipocytokine signaling pathway; Alcoholism; Hepatocellular carcinoma
